L-histidine degradation into L-glutamate in Phytopseudomonas daroniae

Class: Amino-acid degradation. Proteins placed by automatic annotation (unreviewed entries).

Sub-pathway: N-formimidoyl-L-glutamate from L-histidine
Step 1 of 3: histidine ammonia-lyase (EC 4.3.1.3). Genes: hutH (DNK06_08505, A0A4Q9QPA7)
  L-histidine = trans-urocanate + NH4(+) [RHEA:21232]
Step 2 of 3: urocanate hydratase (EC 4.2.1.49). Genes: hutU (DNK06_08530, A0A4Q9QN77)
  4-imidazolone-5-propanoate = trans-urocanate + H2O [RHEA:13101]
Step 3 of 3: imidazolonepropionase (EC 3.5.2.7). Genes: hutI (DNK06_08500, A0A4Q9QNZ9)
  4-imidazolone-5-propanoate + H2O = N-formimidoyl-L-glutamate [RHEA:23660]
